Gut microbiome atlas model msp_0622: Porphyrin and chlorophyll metabolism
Organism: unclassified Christensenellaceae-Catabacteriaceae (metagenomic species pangenome msp_0622)
20 reactions.
The model file names no subsystems; reactions are grouped by the subsystem or pathway that their identifiers have in BiGG, VMH, KEGG or MetaCyc, so a group may be only a fragment of its pathway.

1. 5-Aminolevulinate hydro-lyase(adding 5-aminolevulinate and, EC 4.2.1.24
   2 5-Aminolevulinate → 2 H2O + H+ + Porphobilinogen  (cytosol)

2. Porphobilinogen ammonia-lyase (polymerizing), EC 2.5.1.61, 4.3.1.8
   H2O + 4 Porphobilinogen → 4 NH3 + Hydroxymethylbilane  (cytosol)

3. Hydroxymethylbilane hydro-lyase(cyclizing), EC 4.2.1.75
   Hydroxymethylbilane ⇌ H2O + UroporphyrinogenIII  (cytosol)

4. (S)-4-Amino-5-oxopentanoate 4,5-aminomutase, EC 5.4.3.8
   5-Aminolevulinate ⇌ L-Glutamate1-semialdehyde  (cytosol)

5. L-glutamate-semialdehyde: NADP+, EC 1.2.1.70
   NADPH + H+ + L-Glutamyl-tRNA-Glu ⇌ NADP + L-Glutamate1-semialdehyde + tRNA-Glu  (cytosol)

6. L-Glutamate:tRNA(Glu) ligase (AMP-forming), EC 6.1.1.17, 6.1.1.24
   ATP + L-Glutamate + H+ + tRNA-Glu → PPi + AMP + L-Glutamyl-tRNA-Glu  (cytosol)

7. alpha-ribazole 5-phosphate phosphatase, EC 3.1.3.73
   H2O + alpha-Ribazole 5'-phosphate → Phosphate + H+ + alpha-Ribazole  (cytosol)

8. Adenosylcobalamin 5'-phosphate synthase, EC 2.7.8.26
   alpha-Ribazole + Adenosylcobinamide-GDP ⇌ GMP + Calomide  (cytosol)

9. cob(I)alamin adenosyltransferase, EC 2.5.1.17
   ATP + Cbl ⇌ Calomide + Triphosphate  (cytosol)

10. ATP:cob(I)yrinic acid-a,c-diamide Cobeta-adenosyltransferase, EC 2.5.1.17
   Triphosphate + Adenosyl cobyrinate diamide → ATP + Cob(I)yrinate diamide  (cytosol)

11. ATP:cobinamide Cobeta-adenosyltransferase, EC 2.5.1.17
   Triphosphate + Adenosyl cobinamide → ATP + Cobinamide  (cytosol)

12. Adenosyl cobinamide kinase, EC 2.7.1.156
   ADP + H+ + Adenosyl cobinamide phosphate → ATP + Adenosyl cobinamide  (cytosol)

13. Adenosyl cobinamide phosphate guanyltransferase, EC 2.7.7.62
   GTP + H+ + Adenosyl cobinamide phosphate ⇌ PPi + Adenosylcobinamide-GDP  (cytosol)

14. adenosylcobyric acid synthase (glutamine-hydrolysing), EC 6.3.5.10
   4 H2O + 4 ATP + 4 L-Glutamine + Adenosyl cobyrinate diamide ⇌ 4 ADP + 4 Phosphate + 4 L-Glutamate + 4 H+ + Adenosylcobyric acid  (cytosol)

15. sirohydrochlorin cobalt-lyase, EC 4.99.1.3
   Cobalt-precorrin 2 → 2 H+ + Co2+ + Sirohydrochlorin  (cytosol)

16. L-threonine-O-3-phosphate carboxy-lyase, EC 4.1.1.81
   H+ + L-Threonine phosphate → CO2 + (R)-1-Aminopropan-2-yl phosphate  (cytosol)

17. rxn04413, EC 2.7.1.156
   GDP + H+ + Adenosyl cobinamide phosphate → GTP + Adenosyl cobinamide  (cytosol)

18. coproporphyrinogen-III:S-adenosyl-L-methionine, EC 1.3.99.22
   2 S-Adenosyl-L-methionine + CoproporphyrinogenIII ⇌ 2 CO2 + 2 L-Methionine + ProtoporphyrinogenIX + 2 5'-Deoxyadenosine  (cytosol)

19. Protoporphyrinogen-IX:oxygen oxidoreductase, EC 1.3.3.4
   3 O2 + 2 ProtoporphyrinogenIX → 6 H2O + 2 Protoporphyrin  (cytosol)

20. Protoporphyrin ferro-lyase, EC 4.99.1.1
   Protoporphyrin + Fe2+ → Heme + 2 H+  (cytosol)